One subsystem of Gut microbiome atlas model msp_0249, a genome-scale metabolic model of unclassified Ruminococcaceae (metagenomic species pangenome msp_0249): 3 reactions.
The model file names no subsystems; reactions are grouped by the subsystem or pathway that their identifiers have in BiGG, VMH, KEGG or MetaCyc, so a group may be only a fragment of its pathway.

- L-Glutamate ⇌ D-Glutamate in the cytosol. L-Glutamate racemase (EC 5.1.1.3), no gene assigned.
- ATP + D-Glutamate + UDP-N-acetylmuramoyl-L-alanine → ADP + Phosphate + H+ + UDP-N-acetylmuramoyl-L-alanyl-D-glutamate in the cytosol. UDP-N-acetylmuramoyl-L-alanine:D-glutamate ligase(ADP-forming) (EC 6.3.2.9), no gene assigned.
- ATP + L-Alanine + UDP-MurNAc → ADP + Phosphate + H+ + UDP-N-acetylmuramoyl-L-alanine in the cytosol. UDP-N-acetylmuramate:L-alanine ligase (ADP-forming) (EC 6.3.2.8), no gene assigned.

Subsystem: D-Glutamine and D-glutamate metabolism